Organism: Nocardioides turkmenicus. Proteins placed by automatic annotation (unreviewed entries).

Sub-pathway: L-tryptophan from chorismate
Step 2 of 5: anthranilate phosphoribosyltransferase (EC 2.4.2.18). Genes: trpD (G5C66_02145, A0A6M1QYL8)
  N-(5-phospho-beta-D-ribosyl)anthranilate + diphosphate = 5-phospho-alpha-D-ribose 1-diphosphate + anthranilate [RHEA:11768]
Step 4 of 5: indole-3-glycerol-phosphate synthase (EC 4.1.1.48). Genes: trpC (G5C66_01635, A0A6M1QUN0)
  1-(2-carboxyphenylamino)-1-deoxy-D-ribulose 5-phosphate + H(+) = (1S,2R)-1-C-(indol-3-yl)glycerol 3-phosphate + CO2 + H2O [RHEA:23476]
Step 5 of 5: tryptophan synthase (EC 4.2.1.20). Genes: trpB (G5C66_01630, A0A6M1R0X6), trpA (G5C66_01625, A0A6M1R159)
  (1S,2R)-1-C-(indol-3-yl)glycerol 3-phosphate + L-serine = D-glyceraldehyde 3-phosphate + L-tryptophan + H2O [RHEA:10532]

Pathway: L-tryptophan biosynthesis (amino-acid biosynthesis) in Nocardioides turkmenicus.
